Methylglyoxal Metabolism in Ancylobacter rudongensis CGMCC 1 1761
Subsystem of EMBL GEMs Ancylobacter rudongensis CGMCC 1 1761, a genome-scale metabolic model of Ancylobacter rudongensis CGMCC 1 1761. It holds 5 reactions and 9 genes.
The model file names no subsystems; reactions are grouped by the subsystem or pathway that their identifiers have in BiGG, VMH, KEGG or MetaCyc, so a group may be only a fragment of its pathway.

- Dihydroxyacetone phosphate => Methylglyoxal + Phosphate in the cytosol. Methylglyoxal synthase (EC 4.2.3.3), encoded by WP_091436147.1 (can also be spontaneous).
- H+ + Methylglyoxal + NADPH => Acetol + NADP+ in the cytosol. Aldose reductase (methylglyoxal) (EC 1.1.1.-), encoded by WP_091438480.1 or WP_091440451.1 or WP_091442470.1.
- H+ + Methylglyoxal + NADPH => L-Lactaldehyde + NADP+ in the cytosol. L-Lactaldehyde:NADP+ 1-oxidoreductase (EC 1.2.1.49), encoded by WP_091442209.1.
- Reduced glutathione + Methylglyoxal => (R)-S-Lactoylglutathione in the cytosol. Lactoylglutathione lyase (EC 4.4.1.5), encoded by WP_091437196.1 or WP_091441949.1.
- H2O + (R)-S-Lactoylglutathione => Reduced glutathione + H+ + D-Lactate in the cytosol. Hydroxyacylglutathione hydrolase (EC 3.1.2.6), encoded by WP_091436254.1 or WP_091443473.1.

Genes: WP_091438480.1, WP_091440451.1, WP_091442470.1, WP_091436254.1, WP_091443473.1, WP_091442209.1, WP_091437196.1, WP_091441949.1, WP_091436147.1